Organism: Frankia canadensis. Proteins placed by automatic annotation (unreviewed entries).

Sub-pathway: D-alanine from L-alanine
Step 1 of 1: alanine racemase (EC 5.1.1.1). Genes: alr (FRACA_300052, A0A2I2KU17)
  L-alanine = D-alanine [RHEA:20249]

Pathway: D-alanine biosynthesis (amino-acid biosynthesis) in Frankia canadensis.
